Pathway: Vitamin B6 metabolism - Leuconostoc koreense
KEGG pathway lkn00750
Organism: Leuconostoc koreense (Prokaryotes > Bacteria > Bacilli > Leuconostoc)
The steps and any description are KEGG's general ones. This genome's genes are matched to them by orthology.
Only part of this genome's gene assignments is listed here.
Class: Metabolism > Metabolism of cofactors and vitamins

Reactions:
2-Oxo-3-hydroxy-4-phosphobutanoate <=> O-Phospho-4-hydroxy-L-threonine. O-Phospho-4-hydroxy-L-threonine + 2-Oxoglutarate <=> 2-Oxo-3-hydroxy-4-phosphobutanoate + L-Glutamate (R05085, EC 2.6.1.52). Catalysed by phosphoserine aminotransferase: serC (FGL74_02065).
Pyridoxal => Pyridoxal phosphate. ATP + Pyridoxal <=> ADP + Pyridoxal phosphate (R00174, EC 2.7.1.35). Catalysed by pyridoxine kinase: FGL74_05045.
Pyridoxine => Pyridoxine phosphate. ATP + Pyridoxine <=> ADP + Pyridoxine phosphate (R01909, EC 2.7.1.35). Catalysed by pyridoxine kinase: FGL74_05045.
Pyridoxamine => Pyridoxamine phosphate. ATP + Pyridoxamine <=> ADP + Pyridoxamine phosphate (R02493, EC 2.7.1.35). Catalysed by pyridoxine kinase: FGL74_05045.
